Organism: Devosia ginsengisoli. Proteins placed by automatic annotation (unreviewed entries).

Sub-pathway: D-ribose 5-phosphate from D-ribulose 5-phosphate (non-oxidative stage)
Step 1 of 1: ribose-5-phosphate isomerase (EC 5.3.1.6). Genes: rpiA (FPZ08_02360, A0A5B8LR56)
  aldehydo-D-ribose 5-phosphate = D-ribulose 5-phosphate [RHEA:14657]

Sub-pathway: D-glyceraldehyde 3-phosphate and beta-D-fructose 6-phosphate from D-ribose 5-phosphate and D-xylulose 5-phosphate (non-oxidative stage)
Step 2 of 3: transaldolase (EC 2.2.1.2). Genes: fsa (FPZ08_00265, A0A5B8LPJ5)
  D-sedoheptulose 7-phosphate + D-glyceraldehyde 3-phosphate = D-erythrose 4-phosphate + beta-D-fructose 6-phosphate [RHEA:17053]

Sub-pathway: D-ribulose 5-phosphate from D-glucose 6-phosphate (oxidative stage)
Step 3 of 3: phosphogluconate dehydrogenase (NADP(+)-dependent, decarboxylating) (EC 1.1.1.44). Genes: gndA (FPZ08_07605, A0A5B8LRW8)
  6-phospho-D-gluconate + NADP(+) = D-ribulose 5-phosphate + CO2 + NADPH [RHEA:10116]

Pathway: pentose phosphate pathway (carbohydrate degradation) in Devosia ginsengisoli.
